7-cyano-7-deazaguanine biosynthesis in Tenacibaculum skagerrakense

Class: Purine metabolism. Proteins placed by automatic annotation (unreviewed entries).

Member: 6-carboxytetrahydropterin synthase (EC 4.1.2.50). Genes: EV195_11119 (A0A4R2NM16), EV195_10180 (A0A4R2P224)
  7,8-dihydroneopterin 3'-triphosphate + H2O = 6-carboxy-5,6,7,8-tetrahydropterin + triphosphate + acetaldehyde + 2 H(+) [RHEA:27966]
Member: 7-carboxy-7-deazaguanine synthase (EC 4.3.99.3). Genes: queE (EV195_11912, A0A4R2NIW2)
  6-carboxy-5,6,7,8-tetrahydropterin + H(+) = 7-carboxy-7-carbaguanine + NH4(+) [RHEA:27974]
